Pathway: Thiamine metabolism - Psychrobacter noctis
KEGG pathway pnoc00730
Organism: Psychrobacter noctis (Prokaryotes > Bacteria > other Gammaproteobacteria > Psychrobacter)
Projected from a reference pathway through KEGG orthologs, so not all of it need apply to this organism.
Only part of this genome's gene assignments is listed here.
Class: Metabolism > Metabolism of cofactors and vitamins

## Reactions
  Thiamin monophosphate => Thiamin diphosphate. ATP + Thiamin monophosphate <=> ADP + Thiamin diphosphate (R00617, EC 2.7.4.16). Catalysed by thiamine-monophosphate kinase: thiL (IEE84_12580).
